Exchange and demand reactions in unclassified Muribaculaceae (metagenomic species pangenome msp_0880)
Subsystem of Gut microbiome atlas model msp_0880, a genome-scale metabolic model of unclassified Muribaculaceae (metagenomic species pangenome msp_0880). It holds 130 reactions.

Boundary reactions, boundary, both ways: Cl-; Cu2+; Mg; Ca2+; H2O; Fe2+; fe3; L-Alanine; L-Arginine; L-Asparagine; L-Aspartate; L-Cysteine; L-Glutamate; L-Glutamine; L-Histidine; L-Isoleucine; L-Leucine; L-Lysine; L-Methionine; L-Phenylalanine; L-Threonine; L-Tryptophan; L-Tyrosine; L-Valine; Glycine; L-Proline; Mn2+; Co2+; Folate; H+; Zn2+; L-Serine.
Boundary reactions, boundary, closed by default: Sulfate; NH3; Nitrite; O2; H2S; Amylotriose; BIOT; Cytidine; Cytosine; D-Alanine; Deoxyguanosine; Deoxyinosine; Deoxyuridine; D-Serine; GLUM; Glycerol; GSH; Guanine; Homocysteine; L-Inositol; PPi; XAN; 5'-Deoxyadenosine; Calomide; Cbl; Citrate; Cys-Gly; Dulcose; Glycolaldehyde; Maltohexaose; Methanol; N-Acetyl-D-glucosamine; Putrescine; Sorbitol; Spermidine; Taurine; Thiamin; Adenine; Nicotinamide; 4-Hydroxybenzoate; D-Glutamate; N-Acetyl-D-mannosamine; Siroheme; Menaquinone 7; 2-Demethylmenaquinone 8; Menaquinone 8; Ubiquinone-8; ABEE; Neu5Ac; Nicotinamide ribonucleotide; 1,2-Diacyl-sn-glycerol dioctadecanoyl; L-Fucose; Arabinan; Amylose; Melitose; H2O2; Sulfite.
Boundary reactions, boundary, leaves the system: Biomass; Butyrate; D-Lactate; Formate; Propionate; CO2; Acetate; Succinate; Acetaldehyde; Choline; Acetoacetate; Fumarate; indol; Isovaleric acid.
Boundary reactions, boundary, enters the system: Phosphate; D-Glucose; Adenosine; AMP; Deoxyadenosine; Deoxycytidine; D-Ribose; Heme; HYXN; Inosine; LACT; L-Arabinose; Maltose; Niacin; Pyridoxal; Riboflavin; Sucrose; Thyminose; Uracil; Uridine; PAN; D-Fructose; D-Mannose; L-Rhamnose; beta D-Galactose; Starch; Melibiose.